# Purine metabolism - Pseudoalteromonas shioyasakiensis
KEGG pathway psho00230
Organism: Pseudoalteromonas shioyasakiensis (Prokaryotes > Bacteria > other Gammaproteobacteria > Pseudoalteromonas)
Projected from a reference pathway through KEGG orthologs, so not all of it need apply to this organism.
Class: Metabolism > Nucleotide metabolism

De novo purine biosynthesis, PRPP + glutamine => IMP (module M00048, partly present):
(1) 5-Phospho-alpha-D-ribose 1-diphosphate + L-Glutamine => 5-Phosphoribosylamine. 5-Phosphoribosylamine + Diphosphate + L-Glutamate <=> L-Glutamine + 5-Phospho-alpha-D-ribose 1-diphosphate + H2O (R01072, EC 2.4.2.14). Catalysed by amidophosphoribosyltransferase: purF (KQ246_02655).
(2) 5-Phosphoribosylamine => 5'-Phosphoribosylglycinamide. ATP + 5-Phosphoribosylamine + Glycine <=> ADP + Orthophosphate + 5'-Phosphoribosylglycinamide (R04144, EC 6.3.4.13). Catalysed by phosphoribosylamine---glycine ligase: purD (KQ246_11450).
(3) 5'-Phosphoribosylglycinamide => 5'-Phosphoribosyl-N-formylglycinamide. 10-Formyltetrahydrofolate + 5'-Phosphoribosylglycinamide <=> Tetrahydrofolate + 5'-Phosphoribosyl-N-formylglycinamide (R04325, EC 2.1.2.2). Catalysed by phosphoribosylglycinamide formyltransferase 1: purN (KQ246_07570).
(4) 5'-Phosphoribosyl-N-formylglycinamide => 2-(Formamido)-N1-(5'-phosphoribosyl)acetamidine. ATP + 5'-Phosphoribosyl-N-formylglycinamide + L-Glutamine + H2O <=> ADP + Orthophosphate + 2-(Formamido)-N1-(5'-phosphoribosyl)acetamidine + L-Glutamate (R04463, EC 6.3.5.3). Catalysed by phosphoribosylformylglycinamidine synthase: purL (KQ246_11350).
(5) 2-(Formamido)-N1-(5'-phosphoribosyl)acetamidine => Aminoimidazole ribotide. ATP + 2-(Formamido)-N1-(5'-phosphoribosyl)acetamidine <=> ADP + Orthophosphate + Aminoimidazole ribotide (R04208, EC 6.3.3.1). Catalysed by phosphoribosylformylglycinamidine cyclo-ligase: purM (KQ246_07565).
(6) Aminoimidazole ribotide => 5-Carboxyamino-1-(5-phospho-D-ribosyl)imidazole. ATP + Aminoimidazole ribotide + HCO3- <=> ADP + Orthophosphate + 5-Carboxyamino-1-(5-phospho-D-ribosyl)imidazole (R07404, EC 6.3.4.18). Catalysed by 5-(carboxyamino)imidazole ribonucleotide synthase: KQ246_05390.
(7) 5-Carboxyamino-1-(5-phospho-D-ribosyl)imidazole <=> 1-(5-Phospho-D-ribosyl)-5-amino-4-imidazolecarboxylate (R07405, EC 5.4.99.18). Catalysed by 5-(carboxyamino)imidazole ribonucleotide mutase: purE (KQ246_05385).
(8) 1-(5-Phospho-D-ribosyl)-5-amino-4-imidazolecarboxylate <=> 1-(5'-Phosphoribosyl)-5-amino-4-(N-succinocarboxamide)-imidazole. ATP + 1-(5-Phospho-D-ribosyl)-5-amino-4-imidazolecarboxylate + L-Aspartate <=> ADP + Orthophosphate + 1-(5'-Phosphoribosyl)-5-amino-4-(N-succinocarboxamide)-imidazole (R04591, EC 6.3.2.6). Catalysed by phosphoribosylaminoimidazole-succinocarboxamide synthase: KQ246_11675.
(9) 1-(5'-Phosphoribosyl)-5-amino-4-(N-succinocarboxamide)-imidazole <=> 1-(5'-Phosphoribosyl)-5-amino-4-imidazolecarboxamide. 1-(5'-Phosphoribosyl)-5-amino-4-(N-succinocarboxamide)-imidazole <=> Fumarate + 1-(5'-Phosphoribosyl)-5-amino-4-imidazolecarboxamide (R04559, EC 4.3.2.2). Catalysed by adenylosuccinate lyase: purB (KQ246_06235).
(10) 1-(5'-Phosphoribosyl)-5-amino-4-imidazolecarboxamide => 1-(5'-Phosphoribosyl)-5-formamido-4-imidazolecarboxamide. Reaction R04560 or R06975. No gene is listed for this step.
(11) 1-(5'-Phosphoribosyl)-5-formamido-4-imidazolecarboxamide <=> IMP. Reaction R01127. No gene is listed for this step.

Guanine ribonucleotide biosynthesis, IMP => GDP,GTP (module M00050, partly present):
(1) IMP => Xanthosine 5'-phosphate. IMP + NAD+ + H2O <=> Xanthosine 5'-phosphate + NADH + H+ (R01130, EC 1.1.1.205). Catalysed by IMP dehydrogenase: guaB (KQ246_10495).
(2) Xanthosine 5'-phosphate => GMP. ATP + Xanthosine 5'-phosphate + Ammonia <=> AMP + Diphosphate + GMP (R01230, EC 6.3.5.2). Catalysed by GMP synthase (glutamine-hydrolysing): guaA (KQ246_10490). Alternatively: ATP + Xanthosine 5'-phosphate + L-Glutamine + H2O <=> AMP + Diphosphate + GMP + L-Glutamate (R01231, EC 6.3.5.2). Catalysed by GMP synthase (glutamine-hydrolysing): guaA.
(3) GMP <=> GDP. ATP + GMP <=> ADP + GDP (R00332, EC 2.7.4.8). Catalysed by guanylate kinase: gmk (KQ246_17220).
(4) GDP <=> GTP. Reaction R00330. No gene is listed for this step.

Adenine ribonucleotide degradation, AMP => Urate (module M00958, partly present):
(1) AMP => IMP. Reaction R00181. No gene is listed for this step.
(2) IMP => Inosine. IMP + H2O <=> Inosine + Orthophosphate (R01126, EC 3.1.3.5, 3.1.3.-). Catalysed by 5'/3'-nucleotidase: surE (KQ246_10895); 5'-nucleotidase / UDP-sugar diphosphatase: ushA (KQ246_18750), KQ246_02740; GMP/IMP 5'-nucleotidase: yrfG (KQ246_15075).
(3) From the substrate of step 1: AMP => Adenosine. AMP + H2O <=> Adenosine + Orthophosphate (R00183, EC 3.1.3.5). Catalysed by 5'/3'-nucleotidase: surE; 5'-nucleotidase / UDP-sugar diphosphatase: ushA, KQ246_02740.
(4) Adenosine => Inosine. Adenosine + H2O <=> Inosine + Ammonia (R01560, EC 3.5.4.4). Catalysed by adenosine deaminase: add (KQ246_14940); purine-nucleoside/S-methyl-5'-thioadenosine phosphorylase / adenosine deaminase: pgeF (KQ246_03000).
(5) Inosine <=> Hypoxanthine. Inosine + Orthophosphate <=> Hypoxanthine + alpha-D-Ribose 1-phosphate (R01863, EC 2.4.2.1). Catalysed by purine-nucleoside phosphorylase: deoD (KQ246_19360); purine-nucleoside/S-methyl-5'-thioadenosine phosphorylase / adenosine deaminase: pgeF; purine/pyrimidine-nucleoside phosphorylase: KQ246_10955.
(6) Hypoxanthine => Xanthine. Reaction R01768 or R01769. No gene is listed for this step.
(7) Xanthine => Urate. Reaction R02103 or R02107. No gene is listed for this step.

Adenine ribonucleotide biosynthesis, IMP => ADP,ATP (module M00049, partly present):
(1) IMP => N6-(1,2-Dicarboxyethyl)-AMP. Reaction R01135. No gene is listed for this step.
(2) N6-(1,2-Dicarboxyethyl)-AMP => AMP. N6-(1,2-Dicarboxyethyl)-AMP <=> Fumarate + AMP (R01083, EC 4.3.2.2). Catalysed by adenylosuccinate lyase: purB.
(3) AMP <=> ADP. ATP + AMP <=> 2 ADP (R00127, EC 2.7.4.3). Catalysed by adenylate kinase: adk (KQ246_06975).
(4) ADP <=> ATP. Reaction R00331. No gene is listed for this step.

Guanine ribonucleotide degradation, GMP => Urate (module M00959, partly present):
(1) GMP => Guanosine. GMP + H2O <=> Guanosine + Orthophosphate (R01227, EC 3.1.3.5, 3.1.3.-). Catalysed by 5'/3'-nucleotidase: surE; 5'-nucleotidase / UDP-sugar diphosphatase: ushA, KQ246_02740; GMP/IMP 5'-nucleotidase: yrfG.
(2) Guanosine <=> Guanine. Guanosine + Orthophosphate <=> Guanine + alpha-D-Ribose 1-phosphate (R02147, EC 2.4.2.1). Catalysed by purine-nucleoside phosphorylase: deoD; purine-nucleoside/S-methyl-5'-thioadenosine phosphorylase / adenosine deaminase: pgeF; purine/pyrimidine-nucleoside phosphorylase: KQ246_10955.
(3) Guanine => Xanthine. Reaction R01676. No gene is listed for this step.
(4) Xanthine => Urate. Reaction R02103 or R02107. No gene is listed for this step.

Further reactions:
D-Ribose 5-phosphate => 5-Phospho-alpha-D-ribose 1-diphosphate. ATP + D-Ribose 5-phosphate <=> AMP + 5-Phospho-alpha-D-ribose 1-diphosphate (R01049, EC 2.7.6.1). Catalysed by ribose-phosphate pyrophosphokinase: KQ246_07880.
1-(5'-Phosphoribosyl)-5-amino-4-imidazolecarboxamide <=> 5-Amino-4-imidazolecarboxyamide. 1-(5'-Phosphoribosyl)-5-amino-4-imidazolecarboxamide + Diphosphate <=> 5-Amino-4-imidazolecarboxyamide + 5-Phospho-alpha-D-ribose 1-diphosphate (R04378, EC 2.4.2.7). Catalysed by adenine phosphoribosyltransferase: apt (KQ246_07335).
AMP => Adenine. AMP + H2O <=> Adenine + D-Ribose 5-phosphate (R00182, EC 3.2.2.4). Catalysed by pyrimidine/purine-5'-nucleotide nucleosidase: ppnN (KQ246_17660).
Adenine <=> Deoxyadenosine. Deoxyadenosine + Orthophosphate <=> Adenine + 2-Deoxy-D-ribose 1-phosphate (R02557, EC 2.4.2.1). Catalysed by purine-nucleoside phosphorylase: deoD.
dAMP <=> dADP. ATP + dAMP <=> ADP + dADP (R01547, EC 2.7.4.3). Catalysed by adenylate kinase: adk.
dAMP <=> Deoxyadenosine. dAMP + H2O <=> Deoxyadenosine + Orthophosphate (R02088, EC 3.1.3.5). Catalysed by 5'/3'-nucleotidase: surE; 5'-nucleotidase / UDP-sugar diphosphatase: ushA, KQ246_02740.
Deoxyadenosine => Deoxyinosine. Deoxyadenosine + H2O <=> Deoxyinosine + Ammonia (R02556, EC 3.5.4.4). Catalysed by adenosine deaminase: add.
Deoxyinosine <=> Hypoxanthine. Deoxyinosine + Orthophosphate <=> Hypoxanthine + 2-Deoxy-D-ribose 1-phosphate (R02748, EC 2.4.2.1). Catalysed by purine-nucleoside phosphorylase: deoD.
AMP <=> Adenine. AMP + Diphosphate <=> Adenine + 5-Phospho-alpha-D-ribose 1-diphosphate (R00190, EC 2.4.2.7). Catalysed by adenine phosphoribosyltransferase: apt.
Inosine <=> IMP. ATP + Inosine <=> ADP + IMP (R01131, EC 2.7.1.73). Catalysed by inosine kinase: KQ246_11370.
Adenosine <=> Adenine. Adenosine + Orthophosphate <=> Adenine + alpha-D-Ribose 1-phosphate (R01561, EC 2.4.2.1). Catalysed by purine-nucleoside phosphorylase: deoD; purine-nucleoside/S-methyl-5'-thioadenosine phosphorylase / adenosine deaminase: pgeF; purine/pyrimidine-nucleoside phosphorylase: KQ246_10955.
Xanthosine 5'-phosphate => Xanthosine. Xanthosine 5'-phosphate + H2O <=> Xanthosine + Orthophosphate (R02719, EC 3.1.3.5). Catalysed by 5'/3'-nucleotidase: surE; 5'-nucleotidase / UDP-sugar diphosphatase: ushA, KQ246_02740.
Xanthosine <=> Xanthine. Xanthosine + Orthophosphate <=> Xanthine + alpha-D-Ribose 1-phosphate (R02297, EC 2.4.2.1). Catalysed by purine-nucleoside phosphorylase: deoD; purine/pyrimidine-nucleoside phosphorylase: KQ246_10955.
P1,P4-Bis(5'-adenosyl)tetraphosphate => ADP. P1,P4-Bis(5'-adenosyl)tetraphosphate + H2O <=> 2 ADP (R00125, EC 3.6.1.41). Catalysed by bis(5'-nucleosyl)-tetraphosphatase (symmetrical): KQ246_17465.
ADP => dADP. dADP + Thioredoxin disulfide + H2O <=> Thioredoxin + ADP (R02017, EC 1.17.4.1). Catalysed by ribonucleoside-diphosphate reductase alpha chain: nrdA (KQ246_05950); ribonucleoside-diphosphate reductase beta chain: nrdB (KQ246_05955).
ATP => AMP. ATP + H2O <=> AMP + Diphosphate (R00087, EC 3.6.1.9). Catalysed by nucleoside triphosphate diphosphatase: mazG (KQ246_01620).
3',5'-Cyclic AMP => AMP. 3',5'-Cyclic AMP + H2O <=> AMP (R00191, EC 3.1.4.53). Catalysed by 3',5'-cyclic-AMP phosphodiesterase: KQ246_00530.
GMP <=> Guanosine. ATP + Guanosine <=> ADP + GMP (R01228, EC 2.7.1.73). Catalysed by inosine kinase: KQ246_11370.
GDP => dGDP. dGDP + Thioredoxin disulfide + H2O <=> GDP + Thioredoxin (R02019, EC 1.17.4.1). Catalysed by ribonucleoside-diphosphate reductase alpha chain: nrdA; ribonucleoside-diphosphate reductase beta chain: nrdB.
dGMP <=> Deoxyguanosine. dGMP + H2O <=> Deoxyguanosine + Orthophosphate (R01968, EC 3.1.3.5). Catalysed by 5'/3'-nucleotidase: surE; 5'-nucleotidase / UDP-sugar diphosphatase: ushA, KQ246_02740.
dGMP <=> dGDP. ATP + dGMP <=> ADP + dGDP (R02090, EC 2.7.4.8). Catalysed by guanylate kinase: gmk.
N6-Succino-2-amino-2'-deoxyadenylate => dZMP. N6-Succino-2-amino-2'-deoxyadenylate <=> dZMP + Fumarate (R12851, EC 4.3.2.2). Catalysed by adenylosuccinate lyase: purB.
dZMP => dZDP. dZMP + ATP <=> dZDP + ADP (R12852, EC 2.7.4.8). Catalysed by guanylate kinase: gmk.
Deoxyguanosine <=> Guanine. Deoxyguanosine + Orthophosphate <=> Guanine + 2-Deoxy-D-ribose 1-phosphate (R01969, EC 2.4.2.1). Catalysed by purine-nucleoside phosphorylase: deoD.
dGTP => Deoxyguanosine. dGTP + H2O <=> Deoxyguanosine + Triphosphate (R01856, EC 3.1.5.1). Catalysed by dGTPase: dgt (KQ246_19525), KQ246_04530.
GTP => GMP. GTP + H2O <=> GMP + Diphosphate (R00426, EC 3.6.1.9). Catalysed by nucleoside triphosphate diphosphatase: mazG.
GTP => Guanosine 3'-diphosphate 5'-triphosphate. ATP + GTP <=> AMP + Guanosine 3'-diphosphate 5'-triphosphate (R00429, EC 2.7.6.5). Catalysed by GTP pyrophosphokinase: relA (KQ246_01615); GTP diphosphokinase / guanosine-3',5'-bis(diphosphate) 3'-diphosphatase: spoT (KQ246_17210).
Guanosine 3'-diphosphate 5'-triphosphate <=> Guanosine 3',5'-bis(diphosphate). Guanosine 3'-diphosphate 5'-triphosphate + H2O <=> Guanosine 3',5'-bis(diphosphate) + Orthophosphate (R03409, EC 3.6.1.11, 3.6.1.40). Catalysed by exopolyphosphatase / guanosine-5'-triphosphate,3'-diphosphate pyrophosphatase: gppA (KQ246_15015).
Guanosine 3',5'-bis(diphosphate) <=> GDP. Guanosine 3',5'-bis(diphosphate) + H2O <=> GDP + Diphosphate (R00336, EC 3.1.7.2). Catalysed by GTP diphosphokinase / guanosine-3',5'-bis(diphosphate) 3'-diphosphatase: spoT.
ITP => IDP. ITP + H2O <=> IDP + Orthophosphate (R00719, EC 3.6.1.73). Catalysed by inosine/xanthosine triphosphatase: yjjX (KQ246_11840).
ITP => IMP. ITP + H2O <=> IMP + Diphosphate (R00720, EC 3.6.1.66, 3.6.1.8). Catalysed by nucleoside triphosphate diphosphatase: mazG.
ADP-ribose => D-Ribose 5-phosphate. ADP-ribose + H2O <=> AMP + D-Ribose 5-phosphate (R01054, EC 3.6.1.13, 3.6.1.-). Catalysed by ADP-ribose diphosphatase: KQ246_00520; ADP compounds hydrolase: nudE (KQ246_15080).
alpha-D-Ribose 1-phosphate <=> D-Ribose 5-phosphate (R01057, EC 5.4.2.7). Catalysed by phosphopentomutase: KQ246_19355.
3'-AMP => Adenosine. 3'-AMP + H2O <=> Adenosine + Orthophosphate (R01562, EC 3.1.3.6). Catalysed by 5'/3'-nucleotidase: surE.
Guanosine 3'-phosphate => Guanosine. Guanosine 3'-phosphate + H2O <=> Guanosine + Orthophosphate (R02148, EC 3.1.3.6). Catalysed by 5'/3'-nucleotidase: surE.
Sulfate => Adenylyl sulfate. ATP + Sulfate <=> Diphosphate + Adenylyl sulfate (R00529, EC 2.7.7.4). Catalysed by sulfate adenylyltransferase subunit 1: cysN (KQ246_15825); sulfate adenylyltransferase subunit 2: cysD (KQ246_15830).
Adenylyl sulfate => 3'-Phosphoadenylyl sulfate. ATP + Adenylyl sulfate <=> ADP + 3'-Phosphoadenylyl sulfate (R00509, EC 2.7.1.25). Catalysed by adenylylsulfate kinase: cysC (KQ246_15815).

Modules complete in this genome:
PRPP biosynthesis, ribose-5P => PRPP (M00005)
